Organism: Tripterygium wilfordii
Source: MapMan bin assignment (PLAZA 5.0)

Genes assigned to this bin (2):
- TWI77G0508
- TWI74G1295

MapMan bin: Lipid metabolism > lipid degradation > triacylglycerol lipase activities > diacyl-/triacylglycerol lipase activities > lipase (Patatin/SDP)
Identifier: 5.7.1.2.1
Parent bin: Lipid metabolism > lipid degradation > triacylglycerol lipase activities > diacyl-/triacylglycerol lipase activities
